# RNA biosynthesis > RNA polymerase II-dependent transcription > transcription co-activation > MEDIATOR complex > head module > component MED8

Organism: Musa acuminata
Source: MapMan bin assignment (PLAZA 5.0)

Genes assigned to this bin (1):
- Ma04_g05820

Identifier: 15.3.4.4.1.2
Parent bin: RNA biosynthesis > RNA polymerase II-dependent transcription > transcription co-activation > MEDIATOR complex > head module
